Organism: Allobosea thiooxidans. Proteins placed by automatic annotation (unreviewed entries).

Member: acyl phosphate:glycerol-3-phosphate acyltransferase (EC 2.3.1.275). Genes: plsY (ARD30_18100, A0A0Q3PHW2)
  an acyl phosphate + sn-glycerol 3-phosphate = a 1-acyl-sn-glycero-3-phosphate + phosphate [RHEA:34075]
Member: phosphate acyltransferase (EC 2.3.1.274). Genes: plsX (ARD30_00775, A0A0Q3L6H8)
  a fatty acyl-[ACP] + phosphate = an acyl phosphate + holo-[ACP] [RHEA:42292]

Pathway: phospholipid metabolism (lipid metabolism) in Allobosea thiooxidans.
